Sulfur relay system - Aliisedimentitalea scapharcae
KEGG pathway asca04122
Organism: Aliisedimentitalea scapharcae (Prokaryotes > Bacteria > Alphaproteobacteria > Aliisedimentitalea)
The steps and any description are KEGG's general ones. This genome's genes are matched to them by orthology.
Class: Genetic Information Processing > Folding, sorting and degradation

Interactions and regulation (reference wiring, genes placed by orthology):
* QEZ52_12720 [iscS] activates sseA.
* QEZ52_12720 [iscS] activates QEZ52_12020 [tusA].
* moaD/QEZ52_12820 [moaD] activates QEZ52_04825 [MOCS2B].

Genes:
* QEZ52_12720: aminotransferase class V-fold PLP-dependent enzyme [K04487; EC 2.8.1.7]
* sseA (QEZ52_18140): (GenBank) 3-mercaptopyruvate sulfurtransferase [K01011; EC 2.8.1.1, 2.8.1.2]
* QEZ52_12020: sulfurtransferase TusA family protein [K04085; EC 2.8.1.-]
* mnmA (QEZ52_11355): (GenBank) tRNA 2-thiouridine(34) synthase MnmA [K00566; EC 2.8.1.13]
* QEZ52_04825: molybdenum cofactor biosynthesis protein MoaE [K03635; EC 2.8.1.12]
* moaA (QEZ52_14620): (GenBank) GTP 3',8-cyclase MoaA [K03639; EC 4.1.99.22]
* moaD (QEZ52_04820): (GenBank) molybdopterin converting factor subunit 1 [K03636]
* QEZ52_12820: hypothetical protein [K03636]
* moaC (QEZ52_10100): (GenBank) cyclic pyranopterin monophosphate synthase MoaC [K03637; EC 4.6.1.17]
* moaB (QEZ52_04925): (GenBank) molybdenum cofactor biosynthesis protein B [K03638; EC 2.7.7.75]
* thiS (QEZ52_06650): (GenBank) sulfur carrier protein ThiS [K03154]
